Chromatin organisation > DNA methylation > RNA-independent DNA methylation > BAH-PHD-CPL chromatin silencing regulator complex > phosphatase component (CPL)
Manihot esculenta, MapMan bin assignment (MapMan store resource 540)

Identifier: 12.5.2.7.3
Parent bin: Chromatin organisation > DNA methylation > RNA-independent DNA methylation > BAH-PHD-CPL chromatin silencing regulator complex

Genes assigned to this bin (3):
- LOC110603401 (RNA polymerase II C-terminal domain phosphatase-like 1)
- LOC110605048 (RNA polymerase II C-terminal domain phosphatase-like 1)
- LOC110622610 (RNA polymerase II C-terminal domain phosphatase-like 2)
